Armc6
Organism: Mus musculus (translated from human by orthology)
Evidence: text mining, prediction, high-throughput screens or automatic expansion of pathway diagrams; not curated as such by hand
Identifier: Q8BNU0
Protein name: Armadillo repeat-containing protein 6

Text-mined or predicted regulation:
- Esr1 (Estrogen receptor) regulates transcription of Armc6 [HTRIdb, PAZAR, DoRothEA confidence D; PMID 18414489]
- Transcription factors without a cited paper, each regulates transcription of Armc6: Cebpa, Ets1, Fos, Hnf4a, Mitf, Tfap2c, Znf263 [PAZAR, DoRothEA confidence D]; Cebpb [ENCODE-proximal]; Ctbp2, E2f6, Ep300, Gabpa, Nfya, Nfyb, Sp1, Taf7, Tbp, Usf1 [ENCODE-distal]; Ctcf, Egr1 [ENCODE-distal, PAZAR, DoRothEA confidence D]; Nrf1 [ENCODE-proximal, JASPAR, ReMap, DoRothEA confidence C]